Pathway: Phosphotransferase system (PTS) - Leuconostoc pseudomesenteroides
KEGG pathway lpse02060
Organism: Leuconostoc pseudomesenteroides (Prokaryotes > Bacteria > Bacilli > Leuconostoc)
Projected from a reference pathway through KEGG orthologs, so not all of it need apply to this organism.
Class: Environmental Information Processing > Membrane transport

The phosphoenolpyruvate (PEP)-dependent phosphotransferase system (PTS) is a major mechanism used by bacteria for uptake of carbohydrates, particularly hexoses, hexitols, and disaccharides, where the source of energy is from PEP. The PTS consists of two general components, enzyme I (EI) and histidine phosphocarrier protein (HPr), and of membrane-bound sugar specific permeases (enzymes II). Each enzyme II (EII) complex consists of one or two hydrophobic integral membrane domains (domains C and D) and two hydrophilic domains (domains A and B). EII complexes may exist as distinct proteins or as a single multidomain protein. The PTS catalyzes the uptake of carbohydrates and their conversion into their respective phosphoesters during transport. There are four successive phosphoryl transfers in the PTS. Initial autophosphorylation of EI, using PEP as a substrate, is followed by transfer of the phosphoryl group from EI to HPr. EIIA catalyzes the self-phosphoryl transfer from HPr after which the phosphoryl group is transferred to histidine or cysteine residues of EIIB. The sugar is transported through the membrane-bound EIIC and is phosphorylated by the appropriate sugar-specific EIIB.

Interactions and regulation (reference wiring, genes placed by orthology)
* Key: -> activation, -| inhibition, => induced expression, =| repressed expression, --- binding, -+- dissociation, ..> indirect effect, -/- lost interaction, ... state change.
* ptsP -> FGL85_03800 [ptsH] (phosphorylation)
* FGL85_03800 [ptsH] -> FGL85_03105 [nagE]; FGL85_07055 [scrA]; FGL85_04955 [bglF]; the complex of celB group (celB, FGL85_03595 [celB], FGL85_10230 [celB], FGL85_04590 [celB]) + FGL85_04490 [celA]/FGL85_09875 [celA] + FGL85_09870 [celC]; the complex of FGL85_04290 [manZ] + FGL85_04285 [manY]/FGL85_08170 [manY] + manX; FGL85_08180 [agaF]; the complex of FGL85_02240 [ulaA] + FGL85_02235 [ulaB] (phosphorylation)
* The complex of FGL85_04290 [manZ] + FGL85_04285 [manY]/FGL85_08170 [manY] + manX is linked to D-Mannose 6-phosphate (relation type not given)
* FGL85_03105 [nagE] is linked to N-Acetyl-D-glucosamine 6-phosphate (relation type not given)
* FGL85_04955 [bglF] is linked to Arbutin 6-phosphate/Salicin 6-phosphate (relation type not given)
* FGL85_07055 [scrA] is linked to Sucrose 6-phosphate (relation type not given)
* FGL85_08180 [agaF] is linked to D-Galactosamine 6-phosphate (relation type not given)
* FGL85_08180 [agaF] is linked to N-Acetyl-D-galactosamine 6-phosphate (relation type not given)
* The complex of FGL85_02240 [ulaA] + FGL85_02235 [ulaB] is linked to L-Ascorbate 6-phosphate (relation type not given)
* The complex of celB group + FGL85_04490 [celA]/FGL85_09875 [celA] + FGL85_09870 [celC] is linked to N,N'-Diacetylchitobiose 6'-phosphate/6-Phospho-beta-D-glucosyl-(1,4)-D-glucose (relation type not given)
* D-Mannose is linked to the complex of FGL85_04290 [manZ] + FGL85_04285 [manY]/FGL85_08170 [manY] + manX (relation type not given)
* N-Acetyl-D-glucosamine is linked to FGL85_03105 [nagE] (relation type not given)
* Sucrose is linked to FGL85_07055 [scrA] (relation type not given)
* Arbutin/Salicin is linked to FGL85_04955 [bglF] (relation type not given)
* N-Acetyl-D-galactosamine is linked to FGL85_08180 [agaF] (relation type not given)
* D-Galactosamine is linked to FGL85_08180 [agaF] (relation type not given)
* Ascorbate is linked to the complex of FGL85_02240 [ulaA] + FGL85_02235 [ulaB] (relation type not given)
* Cellobiose/Chitobiose is linked to the complex of celB group + FGL85_04490 [celA]/FGL85_09875 [celA] + FGL85_09870 [celC] (relation type not given)

Genes
* ptsP (FGL85_03805): phosphoenolpyruvate--protein phosphotransferase [K08483; EC 2.7.3.9]
* FGL85_03800: phosphocarrier protein HPr [K02784]
* FGL85_03105: PTS N-acetylglucosamine transporter subunit IIABC [K02804; EC 2.7.1.193]
* FGL85_07055: PTS beta-glucoside transporter subunit IIBCA [K02810; EC 2.7.1.211]
* FGL85_04955: PTS beta-glucoside transporter subunit IIABC [K02757; EC 2.7.1.-]
* FGL85_09870: PTS lactose/cellobiose transporter subunit IIA [K02759; EC 2.7.1.196, 2.7.1.205]
* FGL85_04490: PTS cellobiose transporter subunit IIB [K02760; EC 2.7.1.196, 2.7.1.205]
* FGL85_09875: PTS sugar transporter subunit IIB [K02760; EC 2.7.1.196, 2.7.1.205]
* FGL85_03595: PTS sugar transporter subunit IIC [K02761]
* FGL85_10230: PTS sugar transporter subunit IIC [K02761]
* FGL85_04590: PTS sugar transporter subunit IIC [K02761]
* celB (FGL85_07035): PTS cellobiose transporter subunit IIC [K02761]
* manX (FGL85_04280): PTS mannose transporter subunit IIAB [K02794; EC 2.7.1.191]
* FGL85_04285: PTS mannose/fructose/sorbose transporter subunit IIC [K02795]
* FGL85_08170: PTS sugar transporter subunit IIC [K02795]
* FGL85_04290: PTS mannose/fructose/sorbose transporter family subunit IID [K02796]
* FGL85_08180: PTS fructose transporter subunit IIA [K02744; EC 2.7.1.-]
* FGL85_02235: PTS sugar transporter subunit IIB [K02822; EC 2.7.1.194]
* FGL85_02240: PTS ascorbate transporter subunit IIC [K03475]
